Nucleotide metabolism > purines
Ceratophyllum demersum, MapMan bin assignment (PLAZA 5.0)

Identifier: 6.1
Parent bin: Nucleotide metabolism
Child terms with annotated genes: Nucleotide metabolism > purines > ribonucleotide (RN) anabolism (21); Nucleotide metabolism > purines > GMP biosynthesis (8); Nucleotide metabolism > purines > salvage pathway (9); Nucleotide metabolism > purines > phosphotransfers (10); Nucleotide metabolism > purines > catabolism (14); Nucleotide metabolism > purines > extracellular ATP (10)

Nucleotide metabolism > purines > ribonucleotide (RN) anabolism (21):
CDE05G1678 CDE05G1140 CDE06G0368 CDE05G1659 CDE04G1010 CDE05G1365 CDE05G2880 CDE04G1847 CDE05G0219 CDE11G0169 CDE04G0095 CDE04G0494 CDE12G0549 CDE05G0407 CDE04G1661 CDE06G1960 CDE06G1747 CDE02G0137 CDE11G0603 CDE02G0192 CDE02G3604

Nucleotide metabolism > purines > GMP biosynthesis (8):
CDE02G0075 CDE02G2749 CDE06G0245 CDE06G1269 CDE08G1256 CDE09G0953 CDE11G0579 CDE12G0667

Nucleotide metabolism > purines > salvage pathway (9):
CDE04G0562, CDE04G0904, CDE04G1066, CDE05G0687, CDE06G1430, CDE06G1839, CDE07G2031, CDE12G0540, CDE12G0655

Nucleotide metabolism > purines > phosphotransfers (10):
- CDE10G0037
- CDE02G4001
- CDE04G0962
- CDE08G1451
- CDE05G3333
- CDE02G4078
- CDE10G0230
- CDE02G0130
- CDE06G0660
- CDE05G1386

Nucleotide metabolism > purines > catabolism (14):
- CDE03G0346
- CDE04G0596
- CDE08G0243
- CDE09G0528
- CDE06G2174
- CDE05G3370
- CDE09G1126
- CDE12G0966
- CDE01G0117
- CDE04G2879
- CDE02G2990
- CDE02G0212
- CDE02G4249
- CDE01G0519

Nucleotide metabolism > purines > extracellular ATP (10):
- CDE08G0821
- CDE05G0587
- CDE06G1447
- CDE06G0462
- CDE07G1558
- CDE04G2851
- CDE04G3745
- CDE06G0925
- CDE05G3471
- CDE05G0612
